Drug metabolism - other enzymes - Enoplosus armatus (old wife)
KEGG pathway earm00983
Organism: Enoplosus armatus (old wife) (Eukaryotes > Animals > Fishes > other Teleostei)
The steps and any description are KEGG's general ones. This genome's genes are matched to them by orthology.
Only part of this genome's gene assignments is listed here.
Class: Metabolism > Xenobiotics biodegradation and metabolism

Reactions:
Capecitabine (JAN/USP/INN) => 5'-Deoxy-5-fluorocytidine. Capecitabine + H2O <=> 5'-Deoxy-5-fluorocytidine + 1-Pentanol + CO2 (R08220, EC 3.1.1.1). Catalysed by carboxylesterase 2: 139286491.
Doxifluridine (JP19/INN) => Fluorouracil (JP19/USP/INN). 5'-Deoxy-5-fluorouridine + Orthophosphate <=> 5-FU + 5-Deoxyribose-1-phosphate (R08222, EC 2.4.2.4). Catalysed by thymidine phosphorylase: tymp (139305203).
Fluorouracil (JP19/USP/INN) => 5,6-Dihydro-5-fluorouracil. 5-FU + NADPH + H+ <=> 5,6-Dihydro-5-fluorouracil + NADP+ (R08226, EC 1.3.1.2). Catalysed by dihydropyrimidine dehydrogenase (NADP+): dpydb (139296470).
alpha-Fluoro-beta-ureidopropionic acid => alpha-Fluoro-beta-alanine. alpha-Fluoro-beta-ureidopropionic acid + H2O <=> alpha-Fluoro-beta-alanine + CO2 + Ammonia (R08228, EC 3.5.1.6). Catalysed by beta-ureidopropionase: upb1 (139284590).
Fluorouracil (JP19/USP/INN) <=> 5-Fluorouridine. 5-FU + alpha-D-Ribose 1-phosphate <=> 5-Fluorouridine + Orthophosphate (R08229, EC 2.4.2.3). Catalysed by uridine phosphorylase: upp1 (139290314), upp2 (139292715).
5-Fluorouridine => 5-Fluorouridine monophosphate. 5-Fluorouridine + ATP <=> 5-Fluorouridine monophosphate + ADP (R08232, EC 2.7.1.48). Catalysed by uridine kinase: uck2a (139287929), uckl1a (139288557), uckl1b (139288836), uck2b (139296197), uck1 (139301219), 139301987.
5-Fluorouridine monophosphate => 5-Fluorouridine diphosphate. ATP + 5-Fluorouridine monophosphate <=> ADP + 5-Fluorouridine diphosphate (R11891, EC 2.7.4.14). Catalysed by UMP-CMP kinase: cmpk1 (139296680).
5-Fluorodeoxyuridine diphosphate => 5-Fluorodeoxyuridine triphosphate. ATP + 5-Fluorodeoxyuridine diphosphate <=> ADP + 5-Fluorodeoxyuridine triphosphate (R11895, EC 2.7.4.6). Catalysed by nucleoside-diphosphate kinase: nme7 (139287289), nme3 (139299624), 139299707, nme4 (139300815), nme6 (139302518), 139302943.
5-Fluorodeoxyuridine triphosphate => 5-Fluorodeoxyuridine monophosphate. 5-Fluorodeoxyuridine triphosphate + H2O <=> 5-Fluorodeoxyuridine monophosphate + Diphosphate (R11896, EC 3.6.1.23). Catalysed by dUTP diphosphatase: dut (139285180).
5-Fluorodeoxyuridine monophosphate => 5-Fluorodeoxyuridine diphosphate. ATP + 5-Fluorodeoxyuridine monophosphate <=> ADP + 5-Fluorodeoxyuridine diphosphate (R11892, EC 2.7.4.14). Catalysed by UMP-CMP kinase: cmpk1.
5-Fluorouridine diphosphate => 5-Fluorouridine triphosphate. ATP + 5-Fluorouridine diphosphate <=> ADP + 5-Fluorouridine triphosphate (R11894, EC 2.7.4.6). Catalysed by nucleoside-diphosphate kinase: nme7, nme3, 139299707, nme4, nme6, 139302943.
Fluorouracil (JP19/USP/INN) <=> Floxuridine (USP/INN). 5-FU + 2-Deoxy-D-ribose 1-phosphate <=> 5-Fluorodeoxyuridine + Orthophosphate (R08230, EC 2.4.2.4). Catalysed by thymidine phosphorylase: tymp.
Floxuridine (USP/INN) => 5-Fluorodeoxyuridine monophosphate. 5-Fluorodeoxyuridine + ATP <=> 5-Fluorodeoxyuridine monophosphate + ADP (R08233, EC 2.7.1.21). Catalysed by thymidine kinase: tk2 (139294020), tk1 (139300106).
Fluorouracil (JP19/USP/INN) => 5-Fluorouridine monophosphate. 5-FU + 5-Phospho-alpha-D-ribose 1-diphosphate <=> 5-Fluorouridine monophosphate + Diphosphate (R08231, EC 2.4.2.10). Catalysed by uridine monophosphate synthetase: umps (139292519).
Mercaptopurine (INN) => 6-Thiourate. 6-Mercaptopurine + 2 H2O + 2 Oxygen <=> 6-Thiourate + 2 Hydrogen peroxide (R08235, EC 1.17.3.2). Catalysed by xanthine dehydrogenase/oxidase: xdh (139306571).
Mercaptopurine (INN) => 6-Methylmercaptopurine. 6-Mercaptopurine + S-Adenosyl-L-methionine <=> 6-Methylmercaptopurine + S-Adenosyl-L-homocysteine (R08236, EC 2.1.1.67). Catalysed by thiopurine S-methyltransferase: 139299452.
6-Methylmercaptopurine => 6-Methylthiopurine 5'-monophosphate ribonucleotide. 6-Methylmercaptopurine + 5-Phospho-alpha-D-ribose 1-diphosphate <=> 6-Methylthiopurine 5'-monophosphate ribonucleotide + Diphosphate (R08238, EC 2.4.2.8). Catalysed by hypoxanthine phosphoribosyltransferase: hprt1l (139286345), hprt1 (139290957).
Mercaptopurine (INN) => 6-Thioinosine-5'-monophosphate. 6-Mercaptopurine + 5-Phospho-alpha-D-ribose 1-diphosphate <=> 6-Thioinosine-5'-monophosphate + Diphosphate (R08237, EC 2.4.2.8). Catalysed by hypoxanthine phosphoribosyltransferase: hprt1l, hprt1.
6-Thioinosine-5'-monophosphate => 6-Methylthiopurine 5'-monophosphate ribonucleotide. 6-Thioinosine-5'-monophosphate + S-Adenosyl-L-methionine <=> 6-Methylthiopurine 5'-monophosphate ribonucleotide + S-Adenosyl-L-homocysteine (R08239, EC 2.1.1.67). Catalysed by thiopurine S-methyltransferase: 139299452.
6-Thioxanthine 5'-monophosphate => 6-Thioguanosine monophosphate. 6-Thioxanthine 5'-monophosphate + ATP + L-Glutamine + H2O <=> 6-Thioguanosine monophosphate + AMP + Diphosphate + L-Glutamate (R08244, EC 6.3.5.2). Catalysed by GMP synthase (glutamine-hydrolysing): gmps (139285113).
6-Thioguanosine monophosphate => 6-Methylthioguanosine monophosphate. 6-Thioguanosine monophosphate + S-Adenosyl-L-methionine <=> 6-Methylthioguanosine monophosphate + S-Adenosyl-L-homocysteine (R08246, EC 2.1.1.67). Catalysed by thiopurine S-methyltransferase: 139299452.
6-Mercaptopurine ribonucleoside triphosphate => 6-Thioinosine-5'-monophosphate. 6-Mercaptopurine ribonucleoside triphosphate + H2O <=> 6-Thioinosine-5'-monophosphate + Diphosphate (R08243, EC 3.6.1.66). Catalysed by XTP/dITP diphosphohydrolase: itpa (139287887).
Tioguanine (INN) => 6-Thioguanosine monophosphate. Thioguanine + 5-Phospho-alpha-D-ribose 1-diphosphate <=> 6-Thioguanosine monophosphate + Diphosphate (R08245, EC 2.4.2.8). Catalysed by hypoxanthine phosphoribosyltransferase: hprt1l, hprt1.
Isoniazid (JP19/USP/INN) => N-Acetylisoniazid. Acetyl-CoA + Isoniazid <=> CoA + N-Acetylisoniazid (R08248, EC 2.3.1.5). Catalysed by arylamine N-acetyltransferase: 139286568.
Acetylhydrazine => N,N'-Diacetylhydrazine. Acetyl-CoA + Acetylhydrazine <=> CoA + N,N'-Diacetylhydrazine (R08250, EC 2.3.1.5). Catalysed by arylamine N-acetyltransferase: 139286568.
Hydrazine => Acetylhydrazine. Acetyl-CoA + Hydrazine <=> CoA + Acetylhydrazine (R11902, EC 2.3.1.5). Catalysed by arylamine N-acetyltransferase: 139286568.
Irinotecan (INN) => SN-38. Irinotecan + H2O <=> SN-38 + 1,4'-Bipiperidine-1'-carboxylic acid (R08255, EC 3.1.1.1). Catalysed by carboxylesterase 2: 139286491.
SN-38 => SN38 glucuronide. SN-38 + UDP-glucuronate <=> SN38 glucuronide + UDP (R08259, EC 2.4.1.17). Catalysed by glucuronosyltransferase: 139296065, ugt5g1 (139306067).
SN38 glucuronide => SN-38. SN38 glucuronide + H2O <=> SN-38 + D-Glucuronate (R08260, EC 3.2.1.31). Catalysed by beta-glucuronidase: gusb (139295317).
NPC => SN-38. NPC + H2O <=> SN-38 + 4-Amino-1-piperidinecarboxylic acid (R08258, EC 3.1.1.1). Catalysed by carboxylesterase 2: 139286491.
